Pyridoxal 5'-phosphate biosynthesis in Coprococcus hominis (ex Arizal et al. 2022)

Class: Cofactor biosynthesis. Proteins placed by automatic annotation (unreviewed entries).

Member: pyridoxal 5'-phosphate synthase (glutamine hydrolyzing) (EC 4.3.3.6). Genes: pdxS (H9Q76_10215, A0A7G9FKM5)
  aldehydo-D-ribose 5-phosphate + D-glyceraldehyde 3-phosphate + L-glutamine = pyridoxal 5'-phosphate + L-glutamate + phosphate + 3 H2O + H(+) [RHEA:31507]
Member: pyridoxal 5'-phosphate synthase (glutamine hydrolyzing) (EC 4.3.3.6); glutaminase (EC 3.5.1.2). Genes: pdxT (H9Q76_10210, A0A7G9FKM4)
  aldehydo-D-ribose 5-phosphate + D-glyceraldehyde 3-phosphate + L-glutamine = pyridoxal 5'-phosphate + L-glutamate + phosphate + 3 H2O + H(+) [RHEA:31507]
  L-glutamine + H2O = L-glutamate + NH4(+) [RHEA:15889]
